Pathway: beta-Lactam resistance - Brevundimonas subvibrioides
KEGG pathway bsb01501
Organism: Brevundimonas subvibrioides (Prokaryotes > Bacteria > Alphaproteobacteria > Brevundimonas)
The steps and any description are KEGG's general ones. This genome's genes are matched to them by orthology.
Class: Human Diseases > Drug resistance: antimicrobial

[Interactions and regulation (reference wiring, genes placed by orthology)]
* Bresu_2808 [penP] inhibits beta-Lactam antibiotics.
* beta-Lactam antibiotics inhibits Bresu_2191 [mrcA]/Bresu_0560 [mrcA], Bresu_2296 [mrdA], Bresu_2782 [ftsI] and the complex of Bresu_1487 [acrB] + Bresu_1486 [acrA] + Bresu_1818 [tolC].
* beta-Lactam antibiotics indirectly activates Bresu_0512 [ampG].
* Bresu_0512 [ampG] indirectly activates Bresu_2987 [nagZ].

[Genes]
* Bresu_0512: beta-lactamase induction signal transducer [K08218]
* Bresu_2987: glycoside hydrolase family 3 domain protein [K01207; EC 3.2.1.52]
* Bresu_2808: Beta-lactamase [K17836; EC 3.5.2.6]
* Bresu_1486: efflux transporter, RND family, MFP subunit [K03585]
* Bresu_1487: acriflavin resistance protein [K18138]
* Bresu_1818: type I secretion outer membrane protein, TolC family [K12340]
* Bresu_2191: penicillin-binding protein, 1A family [K05366; EC 2.4.99.28, 3.4.16.4]
* Bresu_0560: penicillin-binding protein, 1A family [K05366; EC 2.4.99.28, 3.4.16.4]
* Bresu_2296: penicillin-binding protein 2 [K05515; EC 3.4.16.4]
* Bresu_2782: Peptidoglycan glycosyltransferase [K03587; EC 3.4.16.4]
